EMBL GEMs Corynebacterium freneyi DNF00450: Starch and sucrose metabolism
Organism: Corynebacterium freneyi DNF00450
3 reactions and 2 genes.
The model file names no subsystems; reactions are grouped by the subsystem or pathway that their identifiers have in BiGG, VMH, KEGG or MetaCyc, so a group may be only a fragment of its pathway.

reaction | equation | compartment | EC | gene rule | PMID
FFSD1r: Beta-fructofuranosidase | H2O + Alpha,alpha'-Trehalose 6-phosphate => D-Fructose + D-Glucose 6-phosphate | cytosol | - | - | -
MALT: Alpha glucosidase | H2O + Maltose => 2 D-Glucose | cytosol | 3.2.1.20 | WP_035122970.1 | -
MPL: Maltose phosphorylase | Maltose + Phosphate => D-Glucose + Beta D Glucose 1 phosphate | cytosol | 2.4.1.8 | WP_084082576.1 | -

Genes: WP_035122970.1, WP_084082576.1